Pathway: Galactose metabolism - Chelonus insularis
KEGG pathway cins00052
Organism: Chelonus insularis (Eukaryotes > Animals > Insects > Hymenoptera)
Genes are placed on KEGG's reference pathway by orthology. The organism may not use every step.
Class: Metabolism > Carbohydrate metabolism

UDP-Gal biosynthesis, Gal => UDP-Gal (module M00554, complete in this genome):
1. alpha-D-Galactose => alpha-D-Galactose 1-phosphate. ATP + alpha-D-Galactose <=> ADP + alpha-D-Galactose 1-phosphate (R01092, EC 2.7.1.6). Catalysed by galactokinase: 118067718.
2. alpha-D-Galactose 1-phosphate <=> UDP-alpha-D-galactose. UDP-glucose + alpha-D-Galactose 1-phosphate <=> D-Glucose 1-phosphate + UDP-alpha-D-galactose (R00955, EC 2.7.7.12). Catalysed by UDPglucose--hexose-1-phosphate uridylyltransferase: Galt (118070221).

Further reactions:
- UDP-alpha-D-galactose <=> UDP-glucose. UDP-glucose <=> UDP-alpha-D-galactose (R00291, EC 5.1.3.2). Catalysed by UDP-glucose 4-epimerase: Gale (118073171), 118073293.
- D-Galactose <=> Galactitol. D-Galactose + NADH + H+ <=> Galactitol + NAD+ (R01093, EC 1.1.1.21). Catalysed by aldehyde reductase: 118067566, 118067567.
- D-Tagatose 6-phosphate <=> D-Tagatose 1,6-bisphosphate. D-Tagatose 6-phosphate + ATP <=> D-Tagatose 1,6-bisphosphate + ADP (R03236, EC 2.7.1.11). Catalysed by 6-phosphofructokinase 1: Pfk (118066495).
- D-Tagatose 6-phosphate <=> D-Tagatose 1,6-bisphosphate. CTP + D-Tagatose 6-phosphate <=> CDP + D-Tagatose 1,6-bisphosphate (R03237, EC 2.7.1.11). Catalysed by 6-phosphofructokinase 1: Pfk.
- D-Tagatose 6-phosphate <=> D-Tagatose 1,6-bisphosphate. UTP + D-Tagatose 6-phosphate <=> UDP + D-Tagatose 1,6-bisphosphate (R03238, EC 2.7.1.11). Catalysed by 6-phosphofructokinase 1: Pfk.
- D-Tagatose 6-phosphate <=> D-Tagatose 1,6-bisphosphate. ITP + D-Tagatose 6-phosphate <=> IDP + D-Tagatose 1,6-bisphosphate (R03239, EC 2.7.1.11). Catalysed by 6-phosphofructokinase 1: Pfk.
- D-Galactose <=> Galactitol. D-Galactose + NADPH + H+ <=> Galactitol + NADP+ (R01095, EC 1.1.1.21). Catalysed by aldehyde reductase: 118067566, 118067567.
- Lactose => alpha-D-Glucose + D-Galactose. Lactose + H2O <=> alpha-D-Glucose + D-Galactose (R01678, EC 3.2.1.23). Catalysed by beta-galactosidase: 118070875, 118070876.
- alpha-D-Glucose <=> alpha-D-Glucose 6-phosphate. ATP + alpha-D-Glucose <=> ADP + alpha-D-Glucose 6-phosphate (R01786, EC 2.7.1.1). Catalysed by hexokinase: 118066421, Hex-A (118074897).
- Sucrose => D-Glucose + D-Fructose. Sucrose + H2O <=> D-Fructose + D-Glucose (R00801, EC 3.2.1.20). Catalysed by alpha-glucosidase: 118072430, 118072431, 118072432, 118072433; lysosomal alpha-glucosidase: 118068339.
- D-Glucose 1-phosphate <=> UDP-glucose. UTP + D-Glucose 1-phosphate <=> Diphosphate + UDP-glucose (R00289, EC 2.7.7.9). Catalysed by UTP--glucose-1-phosphate uridylyltransferase: UGP (118074031).
- D-Glucose 1-phosphate <=> alpha-D-Glucose 6-phosphate (R00959, EC 5.4.2.2). Catalysed by phosphoglucomutase: Pgm1 (118071736); phosphoglucomutase / phosphopentomutase: Pgm2a (118070046).

Modules complete in this genome:
- UDP-Gal biosynthesis, Gal => UDP-Gal (M00554)
